Styrene degradation - Bradyrhizobium brasilense CB627
KEGG pathway bbra00643
Organism: Bradyrhizobium brasilense CB627 (Prokaryotes > Bacteria > Alphaproteobacteria > Bradyrhizobium)
The steps and any description are KEGG's general ones. This genome's genes are matched to them by orthology.
Class: Metabolism > Xenobiotics biodegradation and metabolism

Reactions:
- Homogentisate => 4-Maleylacetoacetate. Homogentisate + Oxygen <=> 4-Maleylacetoacetate (R02519, EC 1.13.11.5). Catalysed by homogentisate 1,2-dioxygenase: hmgA (QA636_02675).
- 4-Maleylacetoacetate <=> 4-Fumarylacetoacetate (R03181, EC 5.2.1.2). Catalysed by maleylacetoacetate isomerase: maiA (QA636_39755), maiA (QA636_41190).
- 4-Fumarylacetoacetate => Fumarate + Acetoacetate. Acetoacetate + Fumarate <=> 4-Fumarylacetoacetate + H2O (R01364, EC 3.7.1.2). Catalysed by fumarylacetoacetase: fahA (QA636_02680), fahA (QA636_14190).
- Lactoyl-CoA => (S)-Lactate. Lactoyl-CoA + Acetate <=> (S)-Lactate + Acetyl-CoA (R05508, EC 2.8.3.1). Catalysed by propionate CoA-transferase: QA636_11930.
- Acrylonitrile => Acrylamide. Acrylamide <=> Acrylonitrile + H2O (R05379, EC 4.2.1.84). Catalysed by nitrile hydratase subunit alpha: nthA (QA636_22425); nitrile hydratase subunit beta: nthB (QA636_22420).
- Acrylamide => Acrylic acid. Acrylic acid + Ammonia <=> Acrylamide + H2O (R05551, EC 3.5.1.4). Catalysed by amidase: QA636_12620, QA636_17180, QA636_25790, QA636_25860, QA636_28740, QA636_28780, QA636_28815, QA636_30840, QA636_32655, QA636_32660, QA636_40675, QA636_41755.
- 3-Vinylcatechol => 2-Hydroxy-6-oxoocta-2,4,7-trienoate. 3-Vinylcatechol + Oxygen <=> 2-Hydroxy-6-oxoocta-2,4,7-trienoate (R05404, EC 1.13.11.2). Catalysed by catechol 2,3-dioxygenase: QA636_03455.
- Phenylacetonitrile => 2-Phenylacetamide. Phenylacetonitrile + H2O <=> 2-Phenylacetamide (R07854, EC 4.2.1.84). Catalysed by nitrile hydratase subunit alpha: nthA; nitrile hydratase subunit beta: nthB.
- 2-Phenylacetamide => Phenylacetic acid. 2-Phenylacetamide + H2O <=> Phenylacetic acid + Ammonia (R02540, EC 3.5.1.4). Catalysed by amidase: QA636_12620, QA636_17180, QA636_25790, QA636_25860, QA636_28740, QA636_28780, QA636_28815, QA636_30840, QA636_32655, QA636_32660, QA636_40675, QA636_41755.
- Phenylacetonitrile => Phenylacetic acid. Phenylacetonitrile + 2 H2O <=> Phenylacetic acid + Ammonia (R07855, EC 3.5.5.1). Catalysed by nitrilase: QA636_06465, QA636_20175, QA636_23045, QA636_25770.
